Organism: Mucilaginibacter paludis DSM 18603. Proteins placed by automatic annotation (unreviewed entries).

Member: alpha,alpha-trehalose-phosphate synthase (UDP-forming) (EC 2.4.1.15). Genes: Mucpa_6701 (H1YDR2)
  D-glucose 6-phosphate + UDP-alpha-D-glucose = alpha,alpha-trehalose 6-phosphate + UDP + H(+) [RHEA:18889]
Other members. Genes: Mucpa_5265 (H1Y5I8)

Pathway: trehalose biosynthesis (glycan biosynthesis) in Mucilaginibacter paludis DSM 18603.
